Organism: Fusarium coffeatum. Proteins placed by automatic annotation (unreviewed entries).

Member: glycogen(starch) synthase (EC 2.4.1.11). Genes: FIESC28_06106 (A0A366RMH9)
  [(1->4)-alpha-D-glucosyl](n) + UDP-alpha-D-glucose = [(1->4)-alpha-D-glucosyl](n+1) + UDP + H(+) [RHEA:18549]
Other members. Genes: FIESC28_06060 (A0A366RPN0)

Pathway: glycogen biosynthesis (glycan biosynthesis) in Fusarium coffeatum.
